Oxidative phosphorylation - Francisella adeliensis
KEGG pathway fad00190
Organism: Francisella adeliensis (Prokaryotes > Bacteria > other Gammaproteobacteria > Francisella)
Genes are placed on KEGG's reference pathway by orthology. The organism may not use every step.
Class: Metabolism > Energy metabolism

Genes:
  CDH04_00375: NADH-quinone oxidoreductase subunit
  CDH04_00380: NADH-quinone oxidoreductase subunit
  CDH04_00385: NADH-quinone oxidoreductase subunit

Modules complete in this genome:
  NADH:quinone oxidoreductase, prokaryotes (M00144)
  Succinate dehydrogenase, prokaryotes (M00149)
  Cytochrome o ubiquinol oxidase (M00417)
  F-type ATPase, prokaryotes and chloroplasts (M00157)
